MapMan bin: lipid metabolism > Phospholipid synthesis > phosphatidylserine decarboxylase
Species: Physcomitrium patens
Database: MapMan bin assignment (MapMan 3, cosmoss V1.6)
Identifier: 11.3.8
Parent bin: lipid metabolism > Phospholipid synthesis

Genes assigned to this bin (2):
- Pp1s189_73V6.1
- Pp1s95_67V6.1
